Pathway: RNA polymerase - Aegicerorhabdus qinzhovensis
KEGG pathway aqn03020
Organism: Aegicerorhabdus qinzhovensis (Prokaryotes > Bacteria > other Gammaproteobacteria > Aegicerorhabdus)
Derived from the reference map by orthology, which does not show that the pathway is active here.
Only part of this genome's gene assignments is listed here.
Class: Genetic Information Processing > Transcription

Genes:
  rpoA (WDB71_01235): DNA-directed RNA polymerase subunit alpha [K03040; EC 2.7.7.6]
  rpoB (WDB71_01075): DNA-directed RNA polymerase subunit beta [K03043; EC 2.7.7.6]
  rpoC (WDB71_01080): DNA-directed RNA polymerase subunit beta' [K03046; EC 2.7.7.6]
